One subsystem of KBase model GCF_000147815.2, a genome-scale metabolic model of Streptomyces violaceusniger Tu 4113: 13 reactions and 16 genes.
The model file names no subsystems; reactions are grouped by the subsystem or pathway that their identifiers have in BiGG, VMH, KEGG or MetaCyc, so a group may be only a fragment of its pathway.

- NADPH + H+ + 1-Hydroxy-2-methyl-2-butenyl 4-diphosphate => H2O + NADP + DMAPP in the cytosol. dimethyallyl diphosphate:NADP+ oxidoreductase (EC 1.17.1.2), encoded by STRVI_RS05510.
- Isopentenyldiphosphate <=> DMAPP in the cytosol. Isopentenyl-diphosphate delta3-delta2-isomerase (EC 5.3.3.2), encoded by STRVI_RS12685.
- Isopentenyldiphosphate + DMAPP => PPi + H+ + Geranyldiphosphate in the cytosol. Dimethylallyl-diphosphate:isopentenyl-diphosphate (EC 2.5.1.1), encoded by STRVI_RS23680 and STRVI_RS22280 and STRVI_RS26835 and STRVI_RS24660 and STRVI_RS12805 and STRVI_RS28740.
- Isopentenyldiphosphate + Geranyldiphosphate => PPi + H+ + Farnesyldiphosphate in the cytosol. Geranyl-diphosphate:isopentenyl-diphosphate geranyltrans-transferase (EC 2.5.1.10), encoded by (STRVI_RS02720 and STRVI_RS42235 and STRVI_RS37435) or (STRVI_RS23680 and STRVI_RS22280 and STRVI_RS26835 and STRVI_RS24660 and STRVI_RS12805 and STRVI_RS28740).
- Isopentenyldiphosphate + Farnesyldiphosphate => PPi + H+ + Geranylgeranyl diphosphate in the cytosol. trans,trans-Farnesyl-diphosphate:isopentenyl-diphosphate farnesyltranstransferase (EC 2.5.1.29), encoded by (STRVI_RS22280 and STRVI_RS23680) or (STRVI_RS02720 and STRVI_RS42235 and STRVI_RS37435) or (STRVI_RS28740 and STRVI_RS23680 and STRVI_RS26835).
- 8 Isopentenyldiphosphate + Farnesyldiphosphate <=> 8 PPi + 8 H+ + Bactoprenyl diphosphate in the cytosol. Undecaprenyl diphosphate synthase (EC 2.5.1.31), encoded by STRVI_RS16150.
- NADP + 2-C-methyl-D-erythritol4-phosphate <=> NADPH + H+ + 1-deoxy-D-xylulose5-phosphate in the cytosol. 1-Deoxy-D-xylulose-5-phosphate isomeroreductase (EC 1.1.1.267), encoded by STRVI_RS08700.
- NADH + H+ + 1-Hydroxy-2-methyl-2-butenyl 4-diphosphate => H2O + NAD + DMAPP in the cytosol. 1-hydroxy-2-methyl-2-(E)-butenyl 4-diphosphate reductase (dmpp) (EC 1.17.1.2), encoded by STRVI_RS05510.
- NADH + H+ + 1-Hydroxy-2-methyl-2-butenyl 4-diphosphate => H2O + NAD + Isopentenyldiphosphate in the cytosol. isopentenyl-diphosphate:NAD+ oxidoreductase (EC 1.17.1.2), encoded by STRVI_RS05510.
- CTP + 2-C-methyl-D-erythritol4-phosphate <=> PPi + 4--cytidine5-diphospho-2-C-methyl-D-erythritol in the cytosol. CTP: 2-C-Methyl-D-erythritol 4-phosphate cytidylyltransferase (EC 2.7.7.60), encoded by STRVI_RS41635.
- ATP + 4--cytidine5-diphospho-2-C-methyl-D-erythritol <=> ADP + H+ + 2-phospho-4--cytidine5-diphospho-2-C-methyl-D-erythritol in the cytosol. ATP:4-(Cytidine 5'-diphospho)-2-C-methyl-D-erythritol 2-phosphotransferase (EC 2.7.1.148), encoded by STRVI_RS04430.
- 2-phospho-4--cytidine5-diphospho-2-C-methyl-D-erythritol <=> CMP + 2-C-methyl-D-erythritol2-4-cyclodiphosphate in the cytosol. 2-Phospho-4-(cytidine 5'-diphospho)-2-C-methyl-D-erythritol CMP-lyase (cyclizing) (EC 4.6.1.12), encoded by STRVI_RS41630.
- NADPH + H+ + 1-Hydroxy-2-methyl-2-butenyl 4-diphosphate => H2O + NADP + Isopentenyldiphosphate in the cytosol. isopentenyl-diphosphate:NAD(P)+ oxidoreductase (EC 1.17.1.2), encoded by STRVI_RS05510.

Genes: STRVI_RS05510, STRVI_RS22280, STRVI_RS23680, STRVI_RS02720, STRVI_RS42235, STRVI_RS37435, STRVI_RS28740, STRVI_RS26835, STRVI_RS08700, STRVI_RS12685, STRVI_RS41630, STRVI_RS04430, STRVI_RS41635, STRVI_RS24660, STRVI_RS12805, STRVI_RS16150

Subsystem: Terpenoid backbone biosynthesis